Aromatic amino acid biosynthesis in Butyricimonas faecalis H184

Genome GCF_003991565.1 (Bacteroidota); 11 of 23 orthologous groups present.

- AroGA, 3-deoxy-D-arabino-heptulosonate 7-phosphate (DAHP) synthase (COG2876; EC 2.5.1.54): D8S85_RS13080 (WP_106481056.1, 363 aa)
- AroB, 3-dehydroquinate synthetase (COG0337; EC 4.2.3.4): D8S85_RS11710 (WP_106480795.1, 343 aa)
- AroQ, 3-dehydroquinate dehydratase (COG0757; EC 4.2.1.10): D8S85_RS07315 (WP_106625009.1, 137 aa)
- AroE, Shikimate 5-dehydrogenase (COG0169; EC 1.1.1.25): D8S85_RS08120 (WP_106480262.1, 246 aa)
- AroK, Shikimate kinase (COG0703; EC 2.7.1.71): D8S85_RS07795 (WP_228423154.1, 157 aa)
- AroA, 5-enolpyruvylshikimate-3-phosphate synthase (COG0128; EC 2.5.1.19): D8S85_RS11705 (WP_127075095.1, 402 aa)
- AroC, Chorismate synthase (COG0082; EC 4.2.3.5): D8S85_RS00925 (WP_106624392.1, 359 aa)
- PheA, Chorismate mutase (COG1605; EC 5.4.99.5): D8S85_RS13080 (WP_106481056.1, 363 aa)
- TrpE, Anthranilate/para-aminobenzoate synthases component I (COG0147): D8S85_RS05280 (WP_228423139.1, 333 aa)
- PabA, Anthranilate/para-aminobenzoate synthase component II (glutamine amidotransferase) (COG0512): D8S85_RS05295 (WP_106479895.1, 195 aa)
- TrpB2, Predicted alternative tryptophan synthase beta-subunit (paralog of TrpB) (COG1350; EC 4.2.1.20): D8S85_RS18365 (WP_106481880.1, 453 aa)
Not found in this genome: AroG1 (COG0722), AroG2 (COG3200), AroD (COG0710), AroK2 (COG1685), AroH (COG4401), PheA2 (COG0077), TyrA (COG0287), TrpD (COG0547), TrpF (COG0135), TrpC (COG0134), TrpA (COG0159), TrpB (COG0133)
